Lipopolysaccharide biosynthesis - Aeromonas rivipollensis
KEGG pathway arv00540
Organism: Aeromonas rivipollensis (Prokaryotes > Bacteria > other Gammaproteobacteria > Aeromonas)
Derived from the reference map by orthology, which does not show that the pathway is active here.
Class: Metabolism > Glycan biosynthesis and metabolism

[KDO2-lipid A biosynthesis, Raetz pathway, LpxL-LpxM type (module M00060, complete in this genome)]
1) UDP-N-acetyl-alpha-D-glucosamine => UDP-3-O-(3-hydroxytetradecanoyl)-N-acetylglucosamine. (3R)-3-Hydroxytetradecanoyl-[acyl-carrier protein] + UDP-N-acetyl-alpha-D-glucosamine <=> Acyl-carrier protein + UDP-3-O-(3-hydroxytetradecanoyl)-N-acetylglucosamine (R04567, EC 2.3.1.129). Catalysed by UDP-N-acetylglucosamine acyltransferase: C7N77_09300.
2) UDP-3-O-(3-hydroxytetradecanoyl)-N-acetylglucosamine => UDP-3-O-(3-hydroxytetradecanoyl)-D-glucosamine. UDP-3-O-(3-hydroxytetradecanoyl)-N-acetylglucosamine + H2O <=> UDP-3-O-(3-hydroxytetradecanoyl)-D-glucosamine + Acetate (R04587, EC 3.5.1.108). Catalysed by UDP-3-O-[3-hydroxymyristoyl] N-acetylglucosamine deacetylase: lpxC (C7N77_06355).
3) UDP-3-O-(3-hydroxytetradecanoyl)-D-glucosamine => UDP-2,3-bis(3-hydroxytetradecanoyl)glucosamine. UDP-3-O-(3-hydroxytetradecanoyl)-D-glucosamine + (3R)-3-Hydroxytetradecanoyl-[acyl-carrier protein] <=> UDP-2,3-bis(3-hydroxytetradecanoyl)glucosamine + Acyl-carrier protein (R04550, EC 2.3.1.191). Catalysed by UDP-3-O-[3-hydroxymyristoyl] glucosamine N-acyltransferase: lpxD (C7N77_09290).
4) UDP-2,3-bis(3-hydroxytetradecanoyl)glucosamine => Lipid X. UDP-2,3-bis(3-hydroxytetradecanoyl)glucosamine + H2O <=> UMP + Lipid X (R04549, EC 3.6.1.54). Catalysed by UDP-2,3-diacylglucosamine hydrolase: lpxH (C7N77_11720).
5) UDP-2,3-bis(3-hydroxytetradecanoyl)glucosamine + Lipid X => Lipid A disaccharide. UDP-2,3-bis(3-hydroxytetradecanoyl)glucosamine + Lipid X <=> UDP + Lipid A disaccharide (R04606, EC 2.4.1.182). Catalysed by lipid-A-disaccharide synthase: C7N77_09305.
6) Lipid A disaccharide => 2,3,2'3'-Tetrakis(3-hydroxytetradecanoyl)-D-glucosaminyl-1,6-beta-D-glucosamine 1,4'-bisphosphate. ATP + Lipid A disaccharide <=> ADP + 2,3,2'3'-Tetrakis(3-hydroxytetradecanoyl)-D-glucosaminyl-1,6-beta-D-glucosamine 1,4'-bisphosphate (R04657, EC 2.7.1.130). Catalysed by tetraacyldisaccharide 4'-kinase: C7N77_11550.
7) 2,3,2'3'-Tetrakis(3-hydroxytetradecanoyl)-D-glucosaminyl-1,6-beta-D-glucosamine 1,4'-bisphosphate => 3-Deoxy-D-manno-octulosonyl-lipid IV(A). 2,3,2'3'-Tetrakis(3-hydroxytetradecanoyl)-D-glucosaminyl-1,6-beta-D-glucosamine 1,4'-bisphosphate + CMP-3-deoxy-D-manno-octulosonate <=> 3-Deoxy-D-manno-octulosonyl-lipid IV(A) + CMP (R04658, EC 2.4.99.12). Catalysed by 3-deoxy-D-manno-octulosonic-acid transferase: C7N77_04825.
8) 3-Deoxy-D-manno-octulosonyl-lipid IV(A) => KDO2-lipid IVA. 3-Deoxy-D-manno-octulosonyl-lipid IV(A) + CMP-3-deoxy-D-manno-octulosonate <=> KDO2-lipid IVA + CMP (R05074, EC 2.4.99.13). Catalysed by 3-deoxy-D-manno-octulosonic-acid transferase: C7N77_04825.
9) KDO2-lipid IVA => Lauroyl-KDO2-lipid IV(A). Dodecanoyl-[acyl-carrier protein] + KDO2-lipid IVA <=> Lauroyl-KDO2-lipid IV(A) + Acyl-carrier protein (R05146, EC 2.3.1.241). Catalysed by Kdo2-lipid IVA lauroyltransferase/acyltransferase: C7N77_01915.
10) Lauroyl-KDO2-lipid IV(A) => KDO2-lipid A. Tetradecanoyl-[acp] + Lauroyl-KDO2-lipid IV(A) <=> KDO2-lipid A + Acyl-carrier protein (R05075, EC 2.3.1.243). Catalysed by lauroyl-Kdo2-lipid IVA myristoyltransferase: C7N77_14920, msbB (C7N77_14925).

[Further reactions]
1-Dephospho-KDO2-lipid A => 1-PEtN-KDO2-lipid A. Phosphatidylethanolamine + 1-Dephospho-KDO2-lipid A <=> Diacylglycerol + 1-PEtN-KDO2-lipid A (R12202, EC 2.7.8.43). Catalysed by lipid A ethanolaminephosphotransferase: C7N77_18240.
4'-Dephosphorylated 1-PEtN-KDO-lipid A => H. pylori KDO-lipid A. 4'-Dephosphorylated 1-PEtN-KDO-lipid A + H2O <=> H. pylori KDO-lipid A + (R)-3-(Tetradecanoyloxy)hexadecanoic acid (R12204, EC 3.1.1.-). Catalysed by lipid A 3-O-deacylase: C7N77_14605.
3-Deoxy-D-manno-octulosonyl-lipid IV(A) => 4-O-Phospho-alpha-Kdo-(2->6)-lipid IVA. 3-Deoxy-D-manno-octulosonyl-lipid IV(A) + ATP <=> 4-O-Phospho-alpha-Kdo-(2->6)-lipid IVA + ADP (R09767, EC 2.7.1.166). Catalysed by 3-deoxy-D-manno-octulosonic acid kinase: C7N77_03915.
(9Z)-Hexadec-9-enoyl-KDO2-lipid IV(A) => Palmitoleoyl-myristoyl-KDO2-lipid A. Tetradecanoyl-[acp] + (9Z)-Hexadec-9-enoyl-KDO2-lipid IV(A) <=> Palmitoleoyl-myristoyl-KDO2-lipid A + Acyl-carrier protein (R12197, EC 2.3.1.243). Catalysed by lauroyl-Kdo2-lipid IVA myristoyltransferase: C7N77_14920, msbB.
KDO2-lipid A => KDO2-lipid A 1-diphosphate. di-trans,poly-cis-Undecaprenyl diphosphate + KDO2-lipid A <=> di-trans,poly-cis-Undecaprenyl phosphate + KDO2-lipid A 1-diphosphate (R11186, EC 2.7.4.29). Catalysed by Kdo2-lipid A phosphotransferase: C7N77_07845.
KDO2-lipid A => KDO2-lipid A 1-(2-aminoethyl diphosphate). Phosphatidylethanolamine + KDO2-lipid A <=> Diacylglycerol + KDO2-lipid A 1-(2-aminoethyl diphosphate) (R11555, EC 2.7.8.43). Catalysed by lipid A ethanolaminephosphotransferase: C7N77_18240.
KDO2-lipid A 1-(2-aminoethyl diphosphate) => KDO2-lipid A 1,4'-bis(2-aminoethyl diphosphate). Phosphatidylethanolamine + KDO2-lipid A 1-(2-aminoethyl diphosphate) <=> Diacylglycerol + KDO2-lipid A 1,4'-bis(2-aminoethyl diphosphate) (R11557, EC 2.7.8.43). Catalysed by lipid A ethanolaminephosphotransferase: C7N77_18240.
KDO2-lipid A => 3'-O-Deacylated KDO2-lipid A. KDO2-lipid A + H2O <=> 3'-O-Deacylated KDO2-lipid A + (R)-3-(Tetradecanoyloxy)tetradecanoic acid (R12196, EC 3.1.1.-). Catalysed by lipid A 3-O-deacylase: C7N77_14605.
D-Arabinose 5-phosphate => 3-Deoxy-D-manno-octulosonate 8-phosphate. 3-Deoxy-D-manno-octulosonate 8-phosphate + Orthophosphate <=> Phosphoenolpyruvate + D-Arabinose 5-phosphate + H2O (R03254, EC 2.5.1.55). Catalysed by 2-dehydro-3-deoxyphosphooctonate aldolase (KDO 8-P synthase): C7N77_19105.
3-Deoxy-D-manno-octulosonate 8-phosphate => 3-Deoxy-D-manno-octulosonate. 3-Deoxy-D-manno-octulosonate 8-phosphate + H2O <=> 3-Deoxy-D-manno-octulosonate + Orthophosphate (R03350, EC 3.1.3.45). Catalysed by 3-deoxy-D-manno-octulosonate 8-phosphate phosphatase (KDO 8-P phosphatase): kdsC (C7N77_06110).
3-Deoxy-D-manno-octulosonate => CMP-3-deoxy-D-manno-octulosonate. CTP + 3-Deoxy-D-manno-octulosonate <=> Diphosphate + CMP-3-deoxy-D-manno-octulosonate (R03351, EC 2.7.7.38). Catalysed by 3-deoxy-manno-octulosonate cytidylyltransferase (CMP-KDO synthetase): C7N77_11560.
Sedoheptulose 7-phosphate <=> D-glycero-beta-D-manno-Heptose 7-phosphate (R05645, EC 5.3.1.28). Catalysed by D-sedoheptulose 7-phosphate isomerase: gmhA (C7N77_17975).
D-glycero-beta-D-manno-Heptose 7-phosphate => D-glycero-beta-D-manno-Heptose 1,7-bisphosphate. ATP + D-glycero-beta-D-manno-Heptose 7-phosphate <=> ADP + D-glycero-beta-D-manno-Heptose 1,7-bisphosphate (R05646, EC 2.7.1.167). Catalysed by D-beta-D-heptose 7-phosphate kinase / D-beta-D-heptose 1-phosphate adenosyltransferase: C7N77_01910.
D-glycero-beta-D-manno-Heptose 1,7-bisphosphate => D-glycero-beta-D-manno-Heptose 1-phosphate. D-glycero-beta-D-manno-Heptose 1,7-bisphosphate + H2O <=> D-glycero-beta-D-manno-Heptose 1-phosphate + Orthophosphate (R05647, EC 3.1.3.82). Catalysed by D-glycero-D-manno-heptose 1,7-bisphosphate phosphatase: C7N77_05670.
D-glycero-beta-D-manno-Heptose 1-phosphate => ADP-D-glycero-beta-D-manno-heptose. ATP + D-glycero-beta-D-manno-Heptose 1-phosphate <=> Diphosphate + ADP-D-glycero-beta-D-manno-heptose (R05644, EC 2.7.7.70). Catalysed by D-beta-D-heptose 7-phosphate kinase / D-beta-D-heptose 1-phosphate adenosyltransferase: C7N77_01910.
ADP-D-glycero-beta-D-manno-heptose <=> ADP-L-glycero-beta-D-manno-heptose (R05176, EC 5.1.3.20). Catalysed by ADP-L-glycero-D-manno-heptose 6-epimerase: C7N77_03720.
Sedoheptulose 7-phosphate <=> D-glycero-alpha-D-manno-Heptose 7-phosphate (R09769, EC 5.3.1.28). Catalysed by D-sedoheptulose 7-phosphate isomerase: gmhA.
D-glycero-alpha-D-manno-Heptose 1,7-bisphosphate => D-glycero-alpha-D-manno-Heptose 1-phosphate. D-glycero-alpha-D-manno-Heptose 1,7-bisphosphate + H2O <=> D-glycero-alpha-D-manno-Heptose 1-phosphate + Orthophosphate (R09771, EC 3.1.3.83). Catalysed by D-glycero-D-manno-heptose 1,7-bisphosphate phosphatase: C7N77_05670.
Octadecanoyl-[acyl-carrier protein] + H. pylori KDO2-lipid IVA <=> Stearoyl-KDO2-lipid IVA + Acyl-carrier protein (R12193, EC 2.3.1.-). Catalysed by Kdo2-lipid IVA lauroyltransferase/acyltransferase: C7N77_01915.
D-Arabinose 5-phosphate <=> D-Ribulose 5-phosphate (R01530, EC 5.3.1.13). Catalysed by arabinose-5-phosphate isomerase: C7N77_06105.
3-Deoxy-D-manno-octulosonyl-lipid IV(A) + CMP-3-deoxy-D-manno-octulosonate <=> Di[3-deoxy-D-manno-octulosonyl]-lipid IV(A) + CMP (R06285, EC 2.4.99.13). Catalysed by 3-deoxy-D-manno-octulosonic-acid transferase: C7N77_04825.

[Other genes on the map]
waaF (C7N77_04820): lipopolysaccharide heptosyltransferase II [K02843; EC 2.4.99.24]
C7N77_03695: glycosyltransferase family 9 protein [K02849; EC 2.4.99.25]
C7N77_03710: hypothetical protein [K02847; EC 2.4.99.26]

[Modules complete in this genome]
KDO2-lipid A biosynthesis, Raetz pathway, LpxL-LpxM type (M00060)
